DNA replication in Microcystis panniformis FACHB-1757

Class: Genetic information processing. Proteins placed by automatic annotation (unreviewed entries).

Member: ribonucleoside-diphosphate reductase (EC 1.17.4.1). Genes: VL20_2641 (A0A0K1S178)
  a 2'-deoxyribonucleoside 5'-diphosphate + [thioredoxin]-disulfide + H2O = a ribonucleoside 5'-diphosphate + [thioredoxin]-dithiol [RHEA:23252]
